Hyaluronan biosynthesis in Pelecanus crispus

Class: Glycan biosynthesis. Proteins placed by automatic annotation (unreviewed entries).

Member: hyaluronan synthase (EC 2.4.1.212). Genes: N334_12224 (A0A091SKD6)
  [hyaluronan](n) + UDP-N-acetyl-alpha-D-glucosamine = N-acetyl-beta-D-glucosaminyl-(1->4)-[hyaluronan](n) + UDP + H(+) [RHEA:20465]
  N-acetyl-beta-D-glucosaminyl-(1->4)-[hyaluronan](n) + UDP-alpha-D-glucuronate = [hyaluronan](n+1) + UDP + H(+) [RHEA:12528]
